# Nicotine addiction - Rhinopithecus bieti (black snub-nosed monkey)
KEGG pathway rbb05033
Organism: Rhinopithecus bieti (black snub-nosed monkey) (Eukaryotes > Animals > Mammals > Primates)
Genes are placed on KEGG's reference pathway by orthology. The organism may not use every step.
Class: Human Diseases > Substance dependence

Nicotine is one of the main psychoactive ingredients in tobacco that contributes to the harmful tobacco smoking habit. A common feature of addictive drugs, including nicotine, is that they increase dopamine (DA) release in the nucleus accumbens (NAc). The principal dopaminergic projections to NAc arise from neurons in the ventral tegmental area (VTA). In the VTA, alpha6- and alpha4beta2-containing nAChRs (alpha6*-AChRs and alpha4beta2*-AChRs, respectively) are located on GABAergic terminals and provide inhibitory inputs onto DAergic neuons, while alpha7*-nAChRs are located on glutamatergic terminals and activation of these receptors enhances glutamate release and increases excitability of DAergic neurons. Nicotine acts as an agonist to activate and desensitize these nicotinic acetylcholine receptors (nAChRs). After a short exposure to nicotine, alpha6*- and alpha4beta2*- nAChRs on GABAergic afferents are desensitized, decreasing GABA release and decreasing local inhibition of DA neurons. But the alpha7*-nAChRs on glutamatergic afferents remain active and enhance glutamate excitation of the DA neurons, leading to increased DA release in the NAc -and so facilitate the reinforcing effects of nicotine.

Interactions and regulation (reference wiring, genes placed by orthology)
* Acetylcholine activates CHRNA6.
* Nicotine binds CHRNA6.
* 4-Aminobutanoate activates GABRA3 group (GABRA3, GABRA4, GABRA5, GABRA1, GABRA6, GABRA2, GABRB1, GABRB3, GABRB2, GABRG3, GABRG2, GABRG1, GABRD, GABRE, GABRQ, GABRP, GABRR2, GABRR1, GABRR3).
* Acetylcholine activates CHRNB2/108535298 [CHRNA4].
* Nicotine binds CHRNB2/108535298 [CHRNA4].
* Acetylcholine activates CHRNA7.
* Nicotine activates CHRNA7.
* L-Glutamate activates GRIN1 group (GRIN1, GRIN2A, GRIN2B, GRIN2C, GRIN2D, GRIN3A, GRIN3B) and GRIA1 group (GRIA1, GRIA2, GRIA4, 108528828 [GRIA3]).

Genes
* CACNA1A (108544091): voltage-dependent P/Q-type calcium channel subunit alpha-1A [K04344]
* 108535298: neuronal acetylcholine receptor subunit alpha-4 [K04806]
* CHRNA6 (108513373): neuronal acetylcholine receptor subunit alpha-6 [K04808]
* CHRNA7 (108531792): neuronal acetylcholine receptor subunit alpha-7 [K04809]
* CHRNB2 (108526637): neuronal acetylcholine receptor subunit beta-2 isoform X1 [K04813]
* CACNA1B (108542921): voltage-dependent N-type calcium channel subunit alpha-1B isoform X1 [K04849]
* GABRA3 (108522109): gamma-aminobutyric acid receptor subunit alpha-3 [K05175]
* GABRA4 (108530028): gamma-aminobutyric acid receptor subunit alpha-4 isoform X1 [K05175]
* GABRA5 (108535974): gamma-aminobutyric acid receptor subunit alpha-5 [K05175]
* GABRA1 (108540049): gamma-aminobutyric acid receptor subunit alpha-1 [K05175]
* GABRA6 (108540050): gamma-aminobutyric acid receptor subunit alpha-6 [K05175]
* GABRA2 (108540612): gamma-aminobutyric acid receptor subunit alpha-2 [K05175]
* GABRB1 (108530027): gamma-aminobutyric acid receptor subunit beta-1 isoform X1 [K05181]
* GABRB3 (108535964): gamma-aminobutyric acid receptor subunit beta-3 isoform X1 [K05181]
* GABRB2 (108540051): gamma-aminobutyric acid receptor subunit beta-2 isoform X1 [K05181]
* GABRD (108536032): gamma-aminobutyric acid receptor subunit delta isoform X1 [K05184]
* GABRE (108514033): gamma-aminobutyric acid receptor subunit epsilon isoform X1 [K05185]
* GABRG3 (108535966): gamma-aminobutyric acid receptor subunit gamma-3 [K05186]
* GABRG2 (108540048): gamma-aminobutyric acid receptor subunit gamma-2 isoform X1 [K05186]
* GABRG1 (108540611): gamma-aminobutyric acid receptor subunit gamma-1 [K05186]
* GABRP (108513593): gamma-aminobutyric acid receptor subunit pi [K05189]
* GABRR2 (108532629): gamma-aminobutyric acid receptor subunit rho-2 [K05190]
* GABRR1 (108532633): gamma-aminobutyric acid receptor subunit rho-1 isoform X1 [K05190]
* GABRR3 (108540758): gamma-aminobutyric acid receptor subunit rho-3 [K05190]
* GABRQ (108524489): gamma-aminobutyric acid receptor subunit theta [K05192]
* GRIA1 (108532018): LOW QUALITY PROTEIN: glutamate receptor 1 [K05197]
* GRIA2 (108529017): glutamate receptor 2 isoform X1 [K05198]
* 108528828: LOW QUALITY PROTEIN: glutamate receptor 3-like [K05199]
* GRIA4 (108513175): glutamate receptor 4 isoform X1 [K05200]
* GRIN1 (108542864): glutamate receptor ionotropic, NMDA 1 isoform X1 [K05208]
* GRIN2A (108541249): glutamate receptor ionotropic, NMDA 2A isoform X1 [K05209]
* GRIN2B (108530279): glutamate receptor ionotropic, NMDA 2B [K05210]
* GRIN2C (108537403): glutamate receptor ionotropic, NMDA 2C isoform X1 [K05211]
* GRIN2D (108523108): glutamate receptor ionotropic, NMDA 2D [K05212]
* GRIN3A (108537157): glutamate receptor ionotropic, NMDA 3A isoform X1 [K05213]
* GRIN3B (108537879): LOW QUALITY PROTEIN: glutamate receptor ionotropic, NMDA 3B [K05214]
* SLC17A6 (108519104): vesicular glutamate transporter 2 [K12302]
* SLC17A7 (108535839): vesicular glutamate transporter 1 [K12302]
* SLC17A8 (108538923): LOW QUALITY PROTEIN: vesicular glutamate transporter 3 [K12302]
* SLC32A1 (108519810): solute carrier family 32 (vesicular inhibitory amino acid transporter) [K15015]
